pyrimidine deoxyribonucleosides salvage

Organism: Cucumis sativus
Source: CucumberCyc enzyme list, placed on PMN pathways by enzyme name (computationally predicted pathway/genome database)

Reactions in order:
1. H+ + H2O + 2'-deoxycytidine => 2'-deoxyuridine + ammonium (EC 3.5.4.5; CYTIDEAM-RXN)
   enzyme: deoxycytidine deaminase, encoded by Cucsa.397300
2. 2'-deoxyuridine + ATP => H+ + dUMP + ADP (EC 2.7.1.145, 2.7.1.21; DURIDKI-RXN)
   no enzyme is linked to this step in the database
3. a 5,10-methylenetetrahydrofolate + dUMP => dTMP + a 7,8-dihydrofolate (EC 2.1.1.45; THYMIDYLATESYN-RXN)
   enzyme: thymidylate synthase, encoded by Cucsa.109460
4. thymidine + ATP => H+ + dTMP + ADP (EC 2.7.1.145, 2.7.1.21; THYKI-RXN)
   enzyme: thymidine kinase, encoded by Cucsa.120410, Cucsa.000890, Cucsa.180490, Cucsa.286650, Cucsa.286660, Cucsa.286670, Cucsa.286680, Cucsa.286690, Cucsa.286700, Cucsa.286710, Cucsa.286720, Cucsa.286730, Cucsa.286750
5. 2'-deoxycytidine + a nucleoside triphosphate => dCMP + a nucleoside diphosphate + H+ (EC 2.7.1.74; DEOXYCYTIDINE-KINASE-RXN)
   enzyme: 2'-deoxycytidine kinase, encoded by Cucsa.061670
   follows step 1

Genes (16): Cucsa.397300, Cucsa.109460, Cucsa.120410, Cucsa.000890, Cucsa.180490, Cucsa.286650, Cucsa.286660, Cucsa.286670, Cucsa.286680, Cucsa.286690, Cucsa.286700, Cucsa.286710, Cucsa.286720, Cucsa.286730, Cucsa.286750, Cucsa.061670

Identifier: PWY-7199
Pathway class: Pyrimidine Nucleotide Salvage
Part of: superpathway of pyrimidine deoxyribonucleoside salvage
Linked pathways: dTMP -> pyrimidine deoxyribonucleotide phosphorylation; dCMP -> pyrimidine deoxyribonucleotide phosphorylation
Evidence in the reference record: computational

Summary (from the reference record of this pathway):
General Background Deoxyribonucleotides are synthesised de novo at the diphosphate level through reduction of the 2’-hydroxyl group of the corresponding ribonucleotides (see pyrimidine deoxyribonucleotides de novo biosynthesis I). This reduction is mediated by the key enzyme ribonucleoside-diphosphate reductase. The de novo synthesis of ribonucleotides is very expensive, and organisms have adapted to salvage potential precursors from their environment. Since nucleotides can not be imported into the cell due to the negative charge of the phosphate groups, salvage is limited to free bases and nucleosides. Salvage is very important for many types of organisms and cells. It has been shown that in quiescent or terminally differentiated mammalian cells, resting in the G0 phase, ribonucleotide reductase is not produced due to a block during transcription and the cells rely on salvage for deoxyribonucleotides for DNA repair [PMID 3044582, 1696835]. Similarly, the salvage pathway is the sole provider of deoxyribonucleotides to be used in DNA repair or mitochondrial DNA replication in G1 cells. Studies with the plant Arabidopsis thaliana showed that uracil salvage is necessary for early development [PMID 19563437] and that uridine salvage plays a crucial role in photoassimilate allocation and partioning [PMID 21828290]. The deoxyribonucleosides enter through the cell membrane by facilitated diffusion via a low affinity, high capacity, non-concentrative nucleoside carrier protein with a wide specificity, possessed by almost all animal cells [PMID 3048401]. The next step in the salvage pathway is the phosphorylation of the nucleosides to monophosphates. Once phosphorylation occurs, the nucleotides are trapped intracellularly due to their negative charge. About This Pathway Deoxyribonucleoside kinases salvage deoxyribonucleosides by phosphorylating them at the 5' position. The key enzymes in the salvage of pyrimidine deoxyribonucleosides are thymidine kinase (EC 2.7.1.21) (which also phosphorylates deoxyuridine) and deoxycytidine kinase (EC 2.7.1.74). This salvage pathway is well characterized in bacteria [PMID 402352], mammals [PMID 7494863], and plants [PMID 22897443]. Mammalian cells contain both of these kinases. In humans deoxycytidine kinase is encoded by the DCK gene, while two isozymes, encoded by TK1 and TK2, catalyze thymidine kinase activity [PMID 6281270, 8380161]. Arabidopsis thaliana posseses two thymidine kinase genes (TK1a and TK1b), and a broad substrate range deoxynucleoside kinase encoded by a single DNK gene that can phosphorylate both 2'-deoxyuridine and 2'-deoxycytidine [PMID 22897443]. Most eubacteria also employ this salvage pathway. However, some organisms, including Escherichia coli and Salmonella enterica enterica serovar Typhi, lack the enzyme that phosphorylates deoxycytidine. The yeast Saccharomyces cerevisiae does not have any deoxyribonucleoside kinases, and thus does not possess this pathway. In addition to these two kinases, the pathway also shows how 2'-deoxycytidine can be salvaged for the synthesis of deoxythymidine nucleotides. This is enabled by deamination to 2'-deoxyuridine, followed by phosphorylation by thymidine kinase to form dUMP. The latter can be converted directly to dTMP by the action of thymidylate synthase (EC 2.1.1.45).
